# Fatty acid biosynthesis - Ignicoccus pacificus
KEGG pathway ipc00061
Organism: Ignicoccus pacificus (Prokaryotes > Archaea > Thermoproteota > Ignicoccus)
Genes are placed on KEGG's reference pathway by orthology. The organism may not use every step.
Class: Metabolism > Lipid metabolism

[Reactions]
* Acetoacetyl-[acp] <=> (3R)-3-Hydroxybutanoyl-[acyl-carrier protein]. (3R)-3-Hydroxybutanoyl-[acyl-carrier protein] + NADP+ <=> Acetoacetyl-[acp] + NADPH + H+ (R04533, EC 1.1.1.100). Catalysed by 3-oxoacyl-[acyl-carrier protein] reductase: IPA_00355.
* 3-Oxohexanoyl-[acp] <=> (3R)-3-Hydroxyhexanoyl-[acyl-carrier protein]. (3R)-3-Hydroxyhexanoyl-[acyl-carrier protein] + NADP+ <=> 3-Oxohexanoyl-[acp] + NADPH + H+ (R04953, EC 1.1.1.100). Catalysed by 3-oxoacyl-[acyl-carrier protein] reductase: IPA_00355.
* 3-Oxooctanoyl-[acp] <=> (3R)-3-Hydroxyoctanoyl-[acyl-carrier protein]. (3R)-3-Hydroxyoctanoyl-[acyl-carrier protein] + NADP+ <=> 3-Oxooctanoyl-[acp] + NADPH + H+ (R04536, EC 1.1.1.100). Catalysed by 3-oxoacyl-[acyl-carrier protein] reductase: IPA_00355.
* 3-Oxodecanoyl-[acp] <=> (3R)-3-Hydroxydecanoyl-[acyl-carrier protein]. (3R)-3-Hydroxydecanoyl-[acyl-carrier protein] + NADP+ <=> 3-Oxodecanoyl-[acp] + NADPH (R04534, EC 1.1.1.100). Catalysed by 3-oxoacyl-[acyl-carrier protein] reductase: IPA_00355.
* 3-Oxododecanoyl-[acp] <=> (3R)-3-Hydroxydodecanoyl-[acyl-carrier protein]. (3R)-3-Hydroxydodecanoyl-[acyl-carrier protein] + NADP+ <=> 3-Oxododecanoyl-[acp] + NADPH + H+ (R04964, EC 1.1.1.100). Catalysed by 3-oxoacyl-[acyl-carrier protein] reductase: IPA_00355.
* 3-Oxotetradecanoyl-[acp] <=> (3R)-3-Hydroxytetradecanoyl-[acyl-carrier protein]. (3R)-3-Hydroxytetradecanoyl-[acyl-carrier protein] + NADP+ <=> 3-Oxotetradecanoyl-[acp] + NADPH + H+ (R04566, EC 1.1.1.100). Catalysed by 3-oxoacyl-[acyl-carrier protein] reductase: IPA_00355.
* 3-Oxohexadecanoyl-[acp] <=> (3R)-3-Hydroxypalmitoyl-[acyl-carrier protein]. (3R)-3-Hydroxypalmitoyl-[acyl-carrier protein] + NADP+ <=> 3-Oxohexadecanoyl-[acp] + NADPH + H+ (R04543, EC 1.1.1.100). Catalysed by 3-oxoacyl-[acyl-carrier protein] reductase: IPA_00355.
* Hexadecanoic acid => Palmitoyl-CoA. ATP + Hexadecanoic acid + CoA <=> AMP + Palmitoyl-CoA + Diphosphate (R01280, EC 6.2.1.3). Catalysed by long-chain-fatty-acid---CoA ligase: IPA_01710.
* 3-Oxoacyl-[acyl-carrier protein] <=> (3R)-3-Hydroxyacyl-[acyl-carrier protein]. (3R)-3-Hydroxyacyl-[acyl-carrier protein] + NADP+ <=> 3-Oxoacyl-[acyl-carrier protein] + NADPH + H+ (R02767, EC 1.1.1.100). Catalysed by 3-oxoacyl-[acyl-carrier protein] reductase: IPA_00355.
* 3-Oxostearoyl-[acp] <=> (3R)-3-Hydroxyoctadecanoyl-[acyl-carrier protein]. 3-Oxostearoyl-[acp] + NADPH + H+ <=> (3R)-3-Hydroxyoctadecanoyl-[acyl-carrier protein] + NADP+ (R07763, EC 1.1.1.100). Catalysed by 3-oxoacyl-[acyl-carrier protein] reductase: IPA_00355.
* Long-chain fatty acid => Long-chain acyl-CoA. ATP + Long-chain fatty acid + CoA <=> AMP + Diphosphate + Long-chain acyl-CoA (R00390, EC 6.2.1.3). Catalysed by long-chain-fatty-acid---CoA ligase: IPA_01710.

[Modules complete in this genome]
* beta-Oxidation, acyl-CoA synthesis (M00086)
